Organism: Manihot esculenta
Source: CassavaCyc table of unknown date (computationally predicted pathway/genome database)

Steps:
1. H+ + 2-cis-abscisate + NADPH + dioxygen => 8'-hydroxyabscisate + NADP+ + H2O (EC 1.14.13.93)
   enzyme: abscisic acid 8'-hydroxylase, encoded by Manes.01G138800, Manes.01G170900, Manes.02G130400, Manes.02G178000, Manes.07G077900, Manes.07G081100, Manes.10G067700, Manes.10G071600, Manes.13G124800, Manes.18G019900, Manes.18G037400, Manes.S076300
2. 8'-hydroxyabscisate => phaseic acid (spontaneous)
3. phaseic acid + a reduced two electron carrier => dihydroxyphaseic acid + an oxidized electron carrier (EC 1.1.1)
   no enzyme is linked to this step in the database

Genes (12): Manes.01G138800, Manes.01G170900, Manes.02G130400, Manes.02G178000, Manes.07G077900, Manes.07G081100, Manes.10G067700, Manes.10G071600, Manes.13G124800, Manes.18G019900, Manes.18G037400, Manes.S076300

This is the pathway abscisic acid degradation to phaseic acid

Identifier: PWY-5271
Synonyms: abscisate degradation I; abscisic acid degradation I; ABA hydroxylation pathway; abscisic acid hydroxylation pathway; 8'-hydroxylation pathway
Pathway class: Abscisic Acid Degradation
Linked pathways: 2-cis-abscisate -> abscisic acid biosynthesis
Expected taxonomic range: Magnoliopsida
Evidence in the reference record: author statement, experimental
References: PMID 15862093, 15064374, 15044947, 9808729

Summary (from the reference record of this pathway):
General Information: The plant hormone abscisic acid (ABA) is involved in the regulation of several crucial physiological and developmental processes in plants, as well as in the adaptative responses to environmental stresses. The regulation of these processes hinges on the size of the bioactive ABA pool. This pool is thought to be maintained through a finely tuned equilibrium between ABA biosynthesis and catabolism. Among the ABA catabolic pathways, the 8'-hydroxylation pathway leading to the formation of phaseic acid (this pathway) appears to be the major regulation point. Phaseic acid (PA) and its derivative dihydrophaseic acid (DPA) are inactive forms of the hormone. About this pathway: The inactivation of ABA to PA involves two steps: the 8'-hydroxylation of ABA to 8'-hydroxy-ABA (8'-OH-ABA) which is in turn converted to PA. Several cytochrome P450 monooxygenases have been described in the literature that can catalyze the conversion of ABA to 8'-OH-ABA [PMID 9808729, 15064374, 15044947]. So far, these enzymes have demonstrated a requirement for NADPH as electron donor [PMID 15044947, 15064374]. A certain amount of doubt remains as to whether the conversion of 8'-OH-ABA to phaseic acid occurs spontaneously or is the result of an enzymatic activity: indeed, although the reaction appears to occur quickly in vitro, the reaction might require an enzyme in vivo.
